Organism: Solanum tuberosum
Source: MapMan bin assignment (PLAZA 5.0)

Component CAP-D2B (1):
- LOC102606092 (condensin-2 complex subunit D3)

Component CAP-G2 (1):
LOC102595889

Component CAP-H2 (1):
- LOC102580190 (condensin-2 complex subunit H2)

MapMan bin: Cell cycle organisation > mitosis and meiosis > chromatin condensation > condensin II complex
Identifier: 13.3.1.3
Parent bin: Cell cycle organisation > mitosis and meiosis > chromatin condensation
Child terms with annotated genes: Cell cycle organisation > mitosis and meiosis > chromatin condensation > condensin II complex > component CAP-D2B (1); Cell cycle organisation > mitosis and meiosis > chromatin condensation > condensin II complex > component CAP-G2 (1); Cell cycle organisation > mitosis and meiosis > chromatin condensation > condensin II complex > component CAP-H2 (1)
